Organism: Paraburkholderia sprentiae WSM5005. Proteins placed by automatic annotation (unreviewed entries).

Sub-pathway: (S)-allantoin from urate
Step 3 of 3: 2-oxo-4-hydroxy-4-carboxy-5-ureidoimidazoline decarboxylase (EC 4.1.1.97). Genes: uraD (BJG93_03785, A0A1I9YE77)
  5-hydroxy-2-oxo-4-ureido-2,5-dihydro-1H-imidazole-5-carboxylate + H(+) = (S)-allantoin + CO2 [RHEA:26301]

Pathway: urate degradation (purine metabolism) in Paraburkholderia sprentiae WSM5005.
